AMP biosynthesis via salvage pathway in Photobacterium lutimaris

Class: Purine metabolism. Proteins placed by automatic annotation (unreviewed entries).

Sub-pathway: AMP from ADP
Step 1 of 1: adenylate kinase (EC 2.7.4.3). Genes: adk (C9I99_18150, A0A2T3IVT5)
  AMP + ATP = 2 ADP [RHEA:12973]

Sub-pathway: AMP from adenine
Step 1 of 1: adenine phosphoribosyltransferase (EC 2.4.2.7). Genes: apt (C9I99_18195, A0A2T3IVU3)
  AMP + diphosphate = 5-phospho-alpha-D-ribose 1-diphosphate + adenine [RHEA:16609]
